# Protein homeostasis > ubiquitin-proteasome system > ubiquitin-fold protein deconjugation > RUB deconjugation > COP9 signalosome complex > component CSN6

Organism: Setaria italica
Source: MapMan bin assignment (PLAZA 5.0)

Genes assigned to this bin (1):
- Seita.6G198900

Identifier: 19.2.3.3.1.6
Parent bin: Protein homeostasis > ubiquitin-proteasome system > ubiquitin-fold protein deconjugation > RUB deconjugation > COP9 signalosome complex
